One subsystem of EMBL GEMs Streptacidiphilus oryzae TH49, a genome-scale metabolic model of Streptacidiphilus oryzae TH49: 7 reactions and 13 genes.
The model file names no subsystems; reactions are grouped by the subsystem or pathway that their identifiers have in BiGG, VMH, KEGG or MetaCyc, so a group may be only a fragment of its pathway.

- FAD + Glycerol 3-phosphate => Dihydroxyacetone phosphate + FADH2 in the cytosol. Glycerol-3-phosphate dehydrogenase (FAD) (EC 1.1.99.5), encoded by WP_037578183.1.
- H+ + NADPH + Succinic semialdehyde <=> Gamma-hydroxybutyrate + NADP+ in the cytosol. Gamma-hydroxybutyrate dehydrogenase (NADPH) (EC 1.1.1.-, 1.1.1.), encoded by WP_037572879.1.
- Butanoyl-CoA <=> Isobutyryl-CoA in the cytosol. Isobutyryl-CoA mutase (EC 5.4.99.13), encoded by WP_037580728.1 and WP_051939652.1.
- Myo-Inositol + NAD+ => H+ + NADH + 2-Inosose in the cytosol. Inositol 2-dehydrogenase (EC 1.1.1.18), encoded by WP_037571517.1 or WP_037579147.1 or WP_084704658.1.
- Acetoacetate + Succinyl-CoA => Acetoacetyl-CoA + Succinate in the cytosol. 3-oxoacid CoA-transferase (Succinyl-CoA: acetoacetate) (EC 2.8.3.5), encoded by WP_037571199.1 and WP_037571201.1.
- Menaquinone 8 [cytosol] + Succinate [cytosol] + 2 H+ [periplasm] => Fumarate [cytosol] + 2 H+ [cytosol] + Menaquinol 8 [cytosol]. Fumarate reductase / succinate dehydrogenase (irreversible) (periplasmic, membrane potential dissipating), encoded by WP_037569981.1 and WP_037569983.1 and WP_084703803.1.
- ATP + Phosphate + Pyruvate => AMP + H+ + Phosphoenolpyruvate + Diphosphate in the cytosol. Pyruvate,phosphate dikinase. (EC 2.7.9.1), encoded by WP_037576585.1.

Subsystem: Central Metabolism